Organism: Vitrella brassicaformis. Proteins placed by automatic annotation (unreviewed entries).

Sub-pathway: L-threonine from L-aspartate
Step 3 of 5: homoserine dehydrogenase (EC 1.1.1.3). Genes: Vbra_17964 (A0A0G4GJJ1)
  L-homoserine + NADP(+) = L-aspartate 4-semialdehyde + NADPH + H(+) [RHEA:15761]
Step 4 of 5: homoserine kinase (EC 2.7.1.39). Genes: Vbra_20343 (A0A0G4EDC7)
  L-homoserine + ATP = O-phospho-L-homoserine + ADP + H(+) [RHEA:13985]

Not placed at a step:
Other members. Genes: Vbra_12842 (A0A0G4EQR9), Vbra_15005 (A0A0G4FCV3), Vbra_16654 (A0A0G4G0T7)

Pathway: L-threonine biosynthesis (amino-acid biosynthesis) in Vitrella brassicaformis.
